Cyanoamino acid metabolism - Beta vulgaris (sugar beet)
KEGG pathway bvg00460
Organism: Beta vulgaris (sugar beet) (Eukaryotes > Plants > Eudicots > Goosefoot family)
Genes are placed on KEGG's reference pathway by orthology. The organism may not use every step.
Class: Metabolism > Metabolism of other amino acids

Reactions
Formamide => Ammonia. Formamide + H2O <=> Formate + Ammonia (R00524, EC 3.5.1.49). Catalysed by formamidase: 104894936.
Hydrogen cyanide + L-Cysteine => 3-Cyano-L-alanine. L-Cysteine + Hydrogen cyanide <=> Hydrogen sulfide + 3-Cyano-L-alanine (R03524, EC 4.4.1.9). Catalysed by L-3-cyanoalanine synthase/ cysteine synthase: LOC104887240 (104887240).
3-Cyano-L-alanine => L-Aspartate. 3-Cyano-L-alanine + 2 H2O <=> L-Aspartate + Ammonia (R00486, EC 3.5.5.4). Catalysed by beta-cyano-L-alanine hydratase/nitrilase: 104899831.
L-Asparagine => L-Aspartate. L-Asparagine + H2O <=> L-Aspartate + Ammonia (R00485, EC 3.5.1.1). Catalysed by L-asparaginase / beta-aspartyl-peptidase: LOC104902500 (104902500), LOC104893930 (104893930).
3-Cyano-L-alanine => L-Asparagine. L-Asparagine <=> 3-Cyano-L-alanine + H2O (R01267, EC 3.5.5.4, 4.2.1.65). Catalysed by beta-cyano-L-alanine hydratase/nitrilase: 104899831.
3-Cyano-L-alanine => gamma-Glutamyl-beta-cyanoalanine. 3-Cyano-L-alanine + L-Glutamate <=> gamma-Glutamyl-beta-cyanoalanine + H2O (R03970, EC 2.3.2.2). Catalysed by gamma-glutamyltranspeptidase / glutathione hydrolase / leukotriene-C4 hydrolase: LOC104902346 (104902346).
3-Aminopropiononitrile => gamma-Glutamyl-beta-aminopropiononitrile. 3-Aminopropiononitrile + L-Glutamate <=> gamma-Glutamyl-beta-aminopropiononitrile + H2O (R03971, EC 2.3.2.2). Catalysed by gamma-glutamyltranspeptidase / glutathione hydrolase / leukotriene-C4 hydrolase: LOC104902346.
Dhurrin => (S)-4-Hydroxymandelonitrile. Dhurrin + H2O <=> (S)-4-Hydroxymandelonitrile + beta-D-Glucose (R10035, EC 3.2.1.21). Catalysed by beta-glucosidase: 104889924; beta-glucosidase: 104907184, 104909120, 104894964, 104893418, 104900440, 104899896, 104894525; beta-glucosidase: 104882831, 104891604, 104891605, 104900375.
Glycine <=> L-Serine. 5,10-Methylenetetrahydrofolate + Glycine + H2O <=> Tetrahydrofolate + L-Serine (R00945, EC 2.1.2.1). Catalysed by glycine hydroxymethyltransferase: 104886493, 104889778, 104887957, 104897800, 104896715.
Mandelonitrile => Hydrogen cyanide. Mandelonitrile <=> Hydrogen cyanide + Benzaldehyde (R01767, EC 4.1.2.10). Catalysed by (R)-mandelonitrile lyase: 104901404.
Prunasin => Mandelonitrile. Prunasin + H2O <=> Mandelonitrile + D-Glucose (R02558, EC 3.2.1.21). Catalysed by beta-glucosidase: 104889924; beta-glucosidase: 104907184, 104909120, 104894964, 104893418, 104900440, 104899896, 104894525; beta-glucosidase: 104882831, 104891604, 104891605, 104900375.
Amygdalin => Prunasin. Prunasin + D-Glucose <=> Amygdalin + H2O (R02985, EC 3.2.1.21). Catalysed by beta-glucosidase: 104889924; beta-glucosidase: 104907184, 104909120, 104894964, 104893418, 104900440, 104899896, 104894525; beta-glucosidase: 104882831, 104891604, 104891605, 104900375.
Lotaustralin => (2R)-2-Hydroxy-2-methylbutanenitrile. Lotaustralin + H2O <=> (2R)-2-Hydroxy-2-methylbutanenitrile + beta-D-Glucose (R10039, EC 3.2.1.21). Catalysed by beta-glucosidase: 104889924; beta-glucosidase: 104907184, 104909120, 104894964, 104893418, 104900440, 104899896, 104894525; beta-glucosidase: 104882831, 104891604, 104891605, 104900375.
Linamarin => Acetone cyanohydrin. Linamarin + H2O <=> Acetone cyanohydrin + beta-D-Glucose (R10040, EC 3.2.1.21). Catalysed by beta-glucosidase: 104889924; beta-glucosidase: 104907184, 104909120, 104894964, 104893418, 104900440, 104899896, 104894525; beta-glucosidase: 104882831, 104891604, 104891605, 104900375.
